Organism: Bacteroides xylanisolvens XB1A
Category: Metabolite Pathway / Metabolic
Propagated by homology from SMP0000940

Summary:
The sulfur metabolism pathway starts in three possible ways. The first is the uptake of sulfate through an active transport reaction via a sulfate transport system containing an ATP-binding protein which hydrolyses ATP. Sulfate is converted by the sulfate adenylyltransferase enzymatic complex to adenosine phosphosulfate through the addition of adenine from a molecule of ATP, along with one phosphate group. Adenosine phosphosulfate is further converted to phoaphoadenosine phosphosulfate through an ATP hydrolysis and dehydrogenation reaction by the adenylyl-sulfate kinase. Phoaphoadenosine phosphosulfate is finally dehydrogenated and converted to sulfite by phosphoadenosine phosphosulfate reductase. This reaction requires magnesium, and adenosine 3',5'-diphosphate is the bi-product. A thioredoxin is also oxidized. Sulfite can also be produced from the dehydrogenation of cyanide along with the conversion of thiosulfate to thiocyanate by the thiosulfate sulfurtransferase enzymatic complex. Sulfite next undergoes a series of reactions that lead to the production of pyruvic acid, which is a precursor for pathways such as gluconeogenesis. The first reaction in this series is the conversion of sulfite to hydrogen sulfide through hygrogenation and the deoxygenation of sulfite to form a water molecule. The reaction is catalyzed by the sulfite reductase [NADPH] flavoprotein alpha and beta components. Siroheme, 4Fe-4S, flavin mononucleotide, and FAD function as cofactors or prosthetic groups. Hydrogen sulfide next undergoes dehydrogenation in a reversible reaction to form L-Cysteine and acetic acid, via the cysteine synthase complex and the coenzyme pyridoxal 5'-phosphate. L-Cysteine is dehydrogenated and converted to 2-aminoacrylic acid (a bronsted acid) and hydrogen sulfide(which may be reused) by a larger enzymatic complex composed of cysteine synthase A/B, protein malY, cystathionine-β-lyase, and tryptophanase, along with the coenzyme pyridoxal 5'-phosphate. 2-aminoacrylic acid isomerizes to 2-iminopropanoate, which along with a water molecule and a hydrogen ion is lastly converted to pyruvic acid and ammonium in a spontaneous fashion. The second possible initial starting point for sulfur metabolism is the import of taurine(an alternate sulfur source) into the cytoplasm via the taurine ABC transporter complex. Taurine, oxoglutaric acid, and oxygen are converted to sulfite by the alpha-ketoglutarate-dependent taurine dioxygenase. Carbon dioxide, succinic acid, and aminoacetaldehyde are bi-products of this reaction. Sulfite next enters pyruvic acid synthesis as already described. The third variant of sulfur metabolism starts with the import of an alkyl sulfate, in this case 1-butanesulfonate, into the cytoplasm via an aliphatic sulfonate ABC transporter complex which hydrolyses ATP. 1-butanesulfonate is dehydrogenated and along with oxygen is converted to sulfite and betaine aldehyde by the FMNH2-dependent alkanesulfonate monooxygenase enzyme. Water and flavin mononucleotide(which is used in a subsequent reaction as a prosthetic group) are also produced. Sulfite is next converted to pyruvic acid by the process already described.

Proteins:
Spermidine/putrescine import ATP-binding protein PotA; Sulfate adenylyltransferase subunit 2; Sulfate adenylyltransferase subunit 1; Adenylyl-sulfate kinase; Sulfurtransferase; Membrane protein; Trk system potassium uptake protein trkA; Cysteine synthase; 3'(2'),5'-bisphosphate nucleotidase cysQ; Glutamate synthase; Histidine kinase; conserved protein; Pyruvate dehydrogenase

Genes in the diagram:
BXY_31790, BXY_14240, potA, cysD, BXY_17390, BXY_21880, BXY_00230

Compounds and other labels in the diagram:
1-butanesulfonate; 2-Aminoacrylic acid; 2-iminopropanoate; Acetic acid; Acetylhomoserine; Adenosine 3',5'-diphosphate; Adenosine diphosphate; Adenosine phosphosulfate; Adenosine triphosphate; Aminoacetaldehyde; Ammonium; Carbon dioxide; Cyanide; Flavin Mononucleotide; FMNH2; Glycine; Hydrogen Ion; Hydrogen sulfide; L-Cysteine; Magnesium; NADP; NADPH; O-Acetylserine; oxidized thioredoxin ; Oxoglutaric acid; Oxygen; Phosphate; Phosphoadenosine phosphosulfate; Pyridoxal 5'-phosphate; Pyrophosphate; Pyruvic acid; reduced thioredoxin; Succinic acid; Sulfate; Sulfite; Taurine; Thiocyanate; Thiosulfate; Water; Betaine aldehyde

Reactions among these elements:
1. 2-Aminoacrylic acid => 2-iminopropanoate
2. 2-iminopropanoate + Water + Hydrogen Ion => Ammonium + Pyruvic acid
3. O-Acetylserine + Hydrogen sulfide => Hydrogen Ion + Acetic acid + L-Cysteine; enzyme: cysteine synthase
4. O-Acetylserine => Hydrogen Ion + Acetic acid + L-Cysteine; enzyme: cysteine synthase
5. Adenosine triphosphate + Adenosine phosphosulfate => Adenosine diphosphate + Phosphoadenosine phosphosulfate; enzyme: Adenylyl-sulfate kinase

Pathway: Sulfur Metabolism (Butanesulfonate) (SMP0419488)